Polypeptide chain elongation in Immundisolibacter cernigliae

Class: Protein biosynthesis. Proteins placed by automatic annotation (unreviewed entries).

Other members. Genes: efp (PG2T_12420, A0A1B1YVQ0)
